Organism: Bordetella genomosp. 12. Proteins placed by automatic annotation (unreviewed entries).

Sub-pathway: D-glycero-alpha-D-manno-heptose 7-phosphate and D-glycero-beta-D-manno-heptose 7-phosphate from sedoheptulose 7-phosphate
Step 1 of 1: D-sedoheptulose-7-phosphate isomerase (EC 5.3.1.28). Genes: gmhA (CAL22_02005, A0A261VTA3)
  2 D-sedoheptulose 7-phosphate = D-glycero-alpha-D-manno-heptose 7-phosphate + D-glycero-beta-D-manno-heptose 7-phosphate [RHEA:27489]

Pathway: D-glycero-D-manno-heptose 7-phosphate biosynthesis (carbohydrate biosynthesis) in Bordetella genomosp. 12.
